Protein sumoylation in Alaudala cheleensis

Class: Protein modification. Proteins placed by automatic annotation (unreviewed entries).

Other members. Genes: Uba2_0 (ALACHE_R11590, A0A7L2BNE9), Pias2 (ALACHE_R09714, A0A7L2BZL1), Nsmce2 (ALACHE_R09516, A0A7L2CBC8)
